Nucleotide metabolism > deoxynucleotides > salvage pathway > thymidylate kinase
Cenchrus purpureus, MapMan bin assignment (PLAZA 5.0)

Identifier: 6.3.2.3
Parent bin: Nucleotide metabolism > deoxynucleotides > salvage pathway

Genes assigned to this bin (4):
- GWHGAORA006141
- GWHGAORA020874
- GWHGAORA049734
- GWHGAORA063518
